Pathway: Glycerolipid metabolism - Bombiscardovia apis
KEGG pathway bapk00561
Organism: Bombiscardovia apis (Prokaryotes > Bacteria > Actinomycetota > Bombiscardovia)
Projected from a reference pathway through KEGG orthologs, so not all of it need apply to this organism.
Only part of this genome's gene assignments is listed here.
Class: Metabolism > Lipid metabolism

## Reactions
1-Acyl-sn-glycerol 3-phosphate => Phosphatidate. Phosphatidate + CoA <=> 1-Acyl-sn-glycerol 3-phosphate + Acyl-CoA (R02241, EC 2.3.1.51). Catalysed by 1-acyl-sn-glycerol-3-phosphate acyltransferase: plsC (KIMH_09050).
sn-Glycerol 3-phosphate => Glycerol. sn-Glycerol 3-phosphate + H2O <=> Glycerol + Orthophosphate (R00841, EC 3.1.3.21). Catalysed by glycerol-1-phosphatase: KIMH_09830.
